Methionine biosynthesis in Usitatibacter palustris Swamp67

Genome GCF_013003985.1 (Betaproteobacteria); 8 of 10 orthologous groups present.

- ThrA, Homoserine dehydrogenase (COG0460; EC 1.1.1.3): DSM104440_RS11175 (WP_171162620.1, 436 aa)
  (1) L-homoserine + NAD(+) = L-aspartate 4-semialdehyde + NADH + H(+). (2) L-homoserine + NADP(+) = L-aspartate 4-semialdehyde + NADPH + H(+)
- MetC, Cystathionine gamma-synthase (COG0626; EC 2.5.1.48): DSM104440_RS01335 (WP_171160060.1, 392 aa), DSM104440_RS07600 (WP_171161416.1, 390 aa), DSM104440_RS10525 (WP_171162383.1, 378 aa)
  O-succinyl-L-homoserine + L-cysteine = L,L-cystathionine + succinate + H(+)
- MET2, Homoserine O-acetyltransferase (COG2021; EC 2.3.1.31): DSM104440_RS13520 (WP_171163496.1, 348 aa), DSM104440_RS18430 (WP_171165276.1, 406 aa)
  L-homoserine + acetyl-CoA = O-acetyl-L-homoserine + CoA
- MET17, O-acetylhomoserine sulfhydrylase (COG2873; EC 2.5.1.49): DSM104440_RS03675 (WP_171160669.1, 426 aa), DSM104440_RS15265 (WP_171164110.1, 432 aa)
  O-acetyl-L-homoserine + methanethiol = L-methionine + acetate + H(+)
- MetE, Methionine synthase II (cobalamin-independent) (COG0620; EC 2.1.1.14): DSM104440_RS13610 (WP_171163524.1, 771 aa)
  5-methyltetrahydropteroyltri-L-glutamate + L-homocysteine = tetrahydropteroyltri-L-glutamate + L-methionine
- MetH1, Methionine synthase I (cobalamin-dependent), methyltransferase domain (COG0646; EC 2.1.1.13): DSM104440_RS17085 (WP_171164758.1, 1234 aa)
  (6S)-5-methyl-5,6,7,8-tetrahydrofolate + L-homocysteine = (6S)-5,6,7,8-tetrahydrofolate + L-methionine
- MetH2, Methionine synthase I, cobalamin-binding domain (COG1410; EC 2.1.1.13): DSM104440_RS02745 (WP_171160484.1, 304 aa), DSM104440_RS17085 (WP_171164758.1, 1234 aa)
  (6S)-5-methyl-5,6,7,8-tetrahydrofolate + L-homocysteine = (6S)-5,6,7,8-tetrahydrofolate + L-methionine
- MetK, S-adenosylmethionine synthetase (COG0192; EC 2.5.1.6): DSM104440_RS15690 (WP_171164266.1, 404 aa)
  L-methionine + ATP + H2O = S-adenosyl-L-methionine + phosphate + diphosphate
Not found in this genome: MetA (COG1897), MetK2 (COG1812)
